A KEGG organism pathway
Organism: Streptomyces decoyicus (Prokaryotes > Bacteria > Actinomycetota > Streptomyces)
Derived from the reference map by orthology, which does not show that the pathway is active here.

## Interactions and regulation (reference wiring, genes placed by orthology)
  bla/K7C20_34080 [penP] inhibits beta-Lactam antibiotics.
  beta-Lactam antibiotics inhibits K7C20_23915 [mrcA], mrdA and K7C20_09915 [ftsI].
  beta-Lactam antibiotics indirectly activates K7C20_24125 [oppA] group (K7C20_24125 [oppA], K7C20_24130 [oppB], K7C20_24135 [oppC], K7C20_24140 [oppD], K7C20_24145 [oppF]).
  beta-Lactam antibiotics activates K7C20_05720 [blaR1].
  K7C20_24125 [oppA] group indirectly activates K7C20_24755 [nagZ]/K7C20_13195 [nagZ].

## Genes
  K7C20_24755: glycoside hydrolase family 3 protein [K01207; EC 3.2.1.52]
  K7C20_13195: glycoside hydrolase family 3 protein [K01207; EC 3.2.1.52]
  K7C20_24125: ABC transporter substrate-binding protein [K15580]
  K7C20_24130: ABC transporter permease [K15581]
  K7C20_24135: ABC transporter permease [K15582]
  K7C20_24140: ABC transporter ATP-binding protein [K15583]
  K7C20_24145: dipeptide ABC transporter ATP-binding protein [K10823]
  K7C20_05720: M56 family metallopeptidase [K02172]
  bla (K7C20_17295): class A beta-lactamase [K17836; EC 3.5.2.6]
  bla (K7C20_34070): class A beta-lactamase [K17836; EC 3.5.2.6]
  K7C20_34080: class A beta-lactamase-related serine hydrolase [K17836; EC 3.5.2.6]
  K7C20_23915: penicillin-binding protein [K05366; EC 2.4.99.28, 3.4.16.4]
  mrdA (K7C20_12645): penicillin-binding protein 2 [K05515; EC 3.4.16.4]
  K7C20_09915: penicillin-binding protein 2 [K03587; EC 3.4.16.4]

Name of this pathway: beta-Lactam resistance - Streptomyces decoyicus
KEGG pathway sdw01501
Class: Human Diseases > Drug resistance: antimicrobial
